Alpha-ribazole biosynthesis in Vibrio ziniensis

Class: Nucleoside biosynthesis. Proteins placed by automatic annotation (unreviewed entries).

Sub-pathway: alpha-ribazole from 5,6-dimethylbenzimidazole
Step 1 of 2: nicotinate-nucleotide--dimethylbenzimidazole phosphoribosyltransferase (EC 2.4.2.21). Genes: cobT (G5S32_06035, A0A6G7CHL7), cobT (G5S32_07555, A0A6G7CIC4)
  5,6-dimethylbenzimidazole + nicotinate beta-D-ribonucleotide = alpha-ribazole 5'-phosphate + nicotinate + H(+) [RHEA:11196]
